MapMan bin: Multi-process regulation > Programmed Cell Death (PCD) system > CPR5-CKI signalling pathway > regulatory nucleoporin (CPR5)
Species: Acer truncatum
Database: MapMan bin assignment (PLAZA 5.0)
Identifier: 27.2.9.1
Parent bin: Multi-process regulation > Programmed Cell Death (PCD) system > CPR5-CKI signalling pathway

Genes assigned to this bin (2):
- Atru.chr4.372
- Atru.chr4.373
